Organism: Lanius ludovicianus. Proteins placed by automatic annotation (unreviewed entries).

Member: aldose 1-epimerase (EC 5.1.3.3). Genes: Galm (LANLUD_R07900, A0A7K5RJN6)
  alpha-D-glucose = beta-D-glucose [RHEA:10264]
  alpha-D-galactose = beta-D-galactose [RHEA:28675]
Member: UDP-glucose--hexose-1-phosphate uridylyltransferase (EC 2.7.7.12). Genes: Galt (LANLUD_R10335, A0A7K5RV30)
  alpha-D-galactose 1-phosphate + UDP-alpha-D-glucose = alpha-D-glucose 1-phosphate + UDP-alpha-D-galactose [RHEA:13989]
Member: UDP-glucose 4-epimerase (EC 5.1.3.2); UDP-N-acetylglucosamine 4-epimerase (EC 5.1.3.7). Genes: Gale (LANLUD_R08146, A0A7K5S8T8)
  UDP-alpha-D-glucose = UDP-alpha-D-galactose [RHEA:22168]
  UDP-N-acetyl-alpha-D-glucosamine = UDP-N-acetyl-alpha-D-galactosamine [RHEA:20517]

Pathway: galactose metabolism (carbohydrate metabolism) in Lanius ludovicianus.
